Organism: Chlamydomonas reinhardtii
Source: MapMan bin assignment (PLAZA 5.0)

Nucleocytoplasmic transport (31):
CHLRE_16g685217v5 CHLRE_12g553050v5 CHLRE_15g641000v5 CHLRE_09g404350v5 CHLRE_11g479250v5 CHLRE_12g490850v5 CHLRE_06g278097v5 CHLRE_12g496200v5 CHLRE_09g394350v5 CHLRE_02g078885v5 CHLRE_13g562450v5 CHLRE_06g254700v5 CHLRE_03g146487v5 CHLRE_12g542950v5 CHLRE_04g224650v5 CHLRE_14g633750v5 CHLRE_03g191050v5 CHLRE_07g316000v5 CHLRE_17g717800v5 CHLRE_12g520550v5 CHLRE_16g677700v5 CHLRE_02g097250v5 CHLRE_02g141506v5 CHLRE_04g215850v5 CHLRE_07g313500v5
CHLRE_16g685901v5 CHLRE_19g751347v5 CHLRE_09g394450v5 CHLRE_08g377450v5 CHLRE_01g034000v5 CHLRE_10g466300v5

MapMan bin: Protein translocation > nucleus
Identifier: 23.5
Parent bin: Protein translocation
Child terms with annotated genes: Protein translocation > nucleus > nucleocytoplasmic transport (31)
